Fatty acid biosynthesis in Mesorhizobium wenxiniae

Class: Lipid metabolism. Proteins placed by automatic annotation (unreviewed entries).

Member: enoyl-[acyl-carrier-protein] reductase (NADH) (EC 1.3.1.9). Genes: CIT31_08840 (A0A271KLK0), CIT31_00100 (A0A271KQG2)
  a 2,3-saturated acyl-[ACP] + NAD(+) = a (2E)-enoyl-[ACP] + NADH + H(+) [RHEA:10240]
Member: beta-ketoacyl-[acyl-carrier-protein] synthase III (EC 2.3.1.180). Genes: fabH (CIT31_31410, A0A271K7L0)
  malonyl-[ACP] + acetyl-CoA + H(+) = 3-oxobutanoyl-[ACP] + CO2 + CoA [RHEA:12080]
Member: 3-hydroxyacyl-[acyl-carrier-protein] dehydratase (EC 4.2.1.59); trans-2-decenoyl-[acyl-carrier-protein] isomerase (EC 5.3.3.14). Genes: fabA (CIT31_00110, A0A271KNC0)
  a (3R)-hydroxyacyl-[ACP] = a (2E)-enoyl-[ACP] + H2O [RHEA:13097]
  (3R)-hydroxydecanoyl-[ACP] = (2E)-decenoyl-[ACP] + H2O [RHEA:41860]
  (2E)-decenoyl-[ACP] = (3Z)-decenoyl-[ACP] [RHEA:23568]
Member: 3-oxoacyl-[acyl-carrier-protein] reductase (EC 1.1.1.100). Genes: fabG (CIT31_17185, A0A271KE86)
  a (3R)-hydroxyacyl-[ACP] + NADP(+) = a 3-oxoacyl-[ACP] + NADPH + H(+) [RHEA:17397]
Member: beta-ketoacyl-[acyl-carrier-protein] synthase I (EC 2.3.1.41); beta-ketoacyl-[acyl-carrier-protein] synthase II (EC 2.3.1.179). Genes: fabF (CIT31_17175, A0A271KE67), fabF (CIT31_12880, A0A271KGN2)
  a fatty acyl-[ACP] + malonyl-[ACP] + H(+) = a 3-oxoacyl-[ACP] + holo-[ACP] + CO2 [RHEA:22836]
  (9Z)-hexadecenoyl-[ACP] + malonyl-[ACP] + H(+) = 3-oxo-(11Z)-octadecenoyl-[ACP] + holo-[ACP] + CO2 [RHEA:55040]
Other members. Genes: accB (CIT31_30305, A0A271K8D0), acpP (CIT31_17180, A0A271KE69)
